Pathway: Ubiquinone and other terpenoid-quinone biosynthesis - Amylibacter sp. IMCC11727
KEGG pathway amyl00130
Organism: Amylibacter sp. IMCC11727 (Prokaryotes > Bacteria > Alphaproteobacteria > Amylibacter)
Derived from the reference map by orthology, which does not show that the pathway is active here.
Only part of this genome's gene assignments is listed here.
Class: Metabolism > Metabolism of cofactors and vitamins

Reactions
* 4-Hydroxybenzoate + all-trans-Polyprenyl diphosphate => 4-Hydroxy-3-polyprenylbenzoate. all-trans-Polyprenyl diphosphate + 4-Hydroxybenzoate <=> 4-Hydroxy-3-polyprenylbenzoate + Diphosphate (R05000, EC 2.5.1.39). Catalysed by 4-hydroxybenzoate polyprenyltransferase: ubiA (QBD29_14285).
* 2-Methoxy-6-all-trans-polyprenyl-1,4-benzoquinol => 5-Methoxy-2-methyl-3-(all-trans-polyprenyl)benzene-1,4-diol. S-Adenosyl-L-methionine + 2-Methoxy-6-all-trans-polyprenyl-1,4-benzoquinol <=> S-Adenosyl-L-homocysteine + 5-Methoxy-2-methyl-3-(all-trans-polyprenyl)benzene-1,4-diol (R09737, EC 2.1.1.201). Catalysed by demethylmenaquinone methyltransferase / 2-methoxy-6-polyprenyl-1,4-benzoquinol methylase: ubiE (QBD29_17270).
* Demethylmenaquinol => Menaquinol. Demethylmenaquinol + S-Adenosyl-L-methionine <=> Menaquinol + S-Adenosyl-L-homocysteine (R09736, EC 2.1.1.163). Catalysed by demethylmenaquinone methyltransferase / 2-methoxy-6-polyprenyl-1,4-benzoquinol methylase: ubiE.
* 2-Polyprenyl-6-hydroxyphenol => 2-Polyprenyl-6-methoxyphenol. 2-Polyprenyl-6-hydroxyphenol + S-Adenosyl-L-methionine <=> 2-Polyprenyl-6-methoxyphenol + S-Adenosyl-L-homocysteine (R08769, EC 2.1.1.222). Catalysed by 2-polyprenyl-6-hydroxyphenyl methylase / 3-demethylubiquinone-9 3-methyltransferase: ubiG (QBD29_00935).
* 3-Demethylubiquinol => Ubiquinol. S-Adenosyl-L-methionine + 3-Demethylubiquinol <=> S-Adenosyl-L-homocysteine + Ubiquinol (R12657, EC 2.1.1.64). Catalysed by 2-polyprenyl-6-hydroxyphenyl methylase / 3-demethylubiquinone-9 3-methyltransferase: ubiG.
* 3-(4-Hydroxyphenyl)pyruvate => Homogentisate. 3-(4-Hydroxyphenyl)pyruvate + Oxygen <=> Homogentisate + CO2 (R02521, EC 1.13.11.27). Catalysed by 4-hydroxyphenylpyruvate dioxygenase: hppD (QBD29_13815).
* 2-Polyprenyl-6-methoxy-1,4-benzoquinone + S-Adenosyl-L-methionine <=> 2-Polyprenyl-3-methyl-6-methoxy-1,4-benzoquinone + S-Adenosyl-L-homocysteine (R08774). Catalysed by demethylmenaquinone methyltransferase / 2-methoxy-6-polyprenyl-1,4-benzoquinol methylase: ubiE.
